Protoporphyrin-IX biosynthesis in Psychrobacillus lasiicapitis

Class: Porphyrin-containing compound metabolism. Proteins placed by automatic annotation (unreviewed entries).

Sub-pathway: 5-aminolevulinate from L-glutamyl-tRNA(Glu)
Step 1 of 2: glutamyl-tRNA reductase (EC 1.2.1.70). Genes: hemA (FG382_09475, A0A544T8R6)
  (S)-4-amino-5-oxopentanoate + tRNA(Glu) + NADP(+) = L-glutamyl-tRNA(Glu) + NADPH + H(+) [RHEA:12344]
Step 2 of 2: glutamate-1-semialdehyde 2,1-aminomutase (EC 5.4.3.8). Genes: hemL (FG382_17490, A0A544SYB2), hemL (FG382_09450, A0A544T8P8)
  (S)-4-amino-5-oxopentanoate = 5-aminolevulinate [RHEA:14265]

Sub-pathway: coproporphyrinogen-III from 5-aminolevulinate
Step 1 of 4: porphobilinogen synthase (EC 4.2.1.24). Genes: hemB (FG382_09455, A0A544T8Q3)
  2 5-aminolevulinate = porphobilinogen + 2 H2O + H(+) [RHEA:24064]
Step 3 of 4: uroporphyrinogen-III synthase (EC 4.2.1.75). Genes: FG382_09460 (A0A544T8P1)
  hydroxymethylbilane = uroporphyrinogen III + H2O [RHEA:18965]
Step 4 of 4: uroporphyrinogen decarboxylase (EC 4.1.1.37). Genes: hemE (FG382_20300, A0A544SVI6)
  uroporphyrinogen III + 4 H(+) = coproporphyrinogen III + 4 CO2 [RHEA:19865]
